Organism: Prevotella vespertina. Proteins placed by automatic annotation (unreviewed entries).

Sub-pathway: S-adenosyl-L-methionine from L-methionine
Step 1 of 1: methionine adenosyltransferase (EC 2.5.1.6). Genes: metK (F0475_07380, A0A7C9HTD6)
  L-methionine + ATP + H2O = S-adenosyl-L-methionine + phosphate + diphosphate [RHEA:21080]

Pathway: S-adenosyl-L-methionine biosynthesis (amino-acid biosynthesis) in Prevotella vespertina.
